Organism: Alteromonas profundi. Proteins placed by automatic annotation (unreviewed entries).

Sub-pathway: FMN from riboflavin (ATP route)
Step 1 of 1: riboflavin kinase (EC 2.7.1.26); FAD synthase (EC 2.7.7.2). Genes: ribF (GTH32_13500, A0A7X5RLY4)
  riboflavin + ATP = FMN + ADP + H(+) [RHEA:14357]
  FMN + ATP + H(+) = FAD + diphosphate [RHEA:17237]

Pathway: FMN biosynthesis (cofactor biosynthesis) in Alteromonas profundi.
